Organism: Beta vulgaris
Source: MapMan bin assignment (PLAZA 5.0)

Genes assigned to this bin (2):
- EL10Ac3g06467
- EL10Ac5g10519

MapMan bin: Cytoskeleton organisation > microfilament network > actin-membrane compartment interaction > NET-type actin-membrane nexus protein families > actin-binding protein (NET1)
Identifier: 20.2.5.1.1
Parent bin: Cytoskeleton organisation > microfilament network > actin-membrane compartment interaction > NET-type actin-membrane nexus protein families
